Nutrient uptake > metal homeostasis > copper
Avicennia marina, MapMan bin assignment (PLAZA 5.0)

Identifier: 25.4.3
Parent bin: Nutrient uptake > metal homeostasis
Child terms with annotated genes: Nutrient uptake > metal homeostasis > copper > regulation (5); Nutrient uptake > metal homeostasis > copper > uptake transport (11)

Nutrient uptake > metal homeostasis > copper > regulation (5):
MSTRG.10039, MSTRG.17111, MSTRG.19813, MSTRG.21824, MSTRG.24771

Nutrient uptake > metal homeostasis > copper > uptake transport (11):
MSTRG.12658 MSTRG.12659 MSTRG.14089 MSTRG.1711 MSTRG.17823 MSTRG.19454 MSTRG.25994 MSTRG.26789 MSTRG.5618 MSTRG.5619 MSTRG.9104
